Pathway: Ribosome - Faecalibacterium prausnitzii SL3/3
KEGG pathway fpa03010
Organism: Faecalibacterium prausnitzii SL3/3 (Prokaryotes > Bacteria > Clostridia > Faecalibacterium)
Genes are placed on KEGG's reference pathway by orthology. The organism may not use every step.
Class: Genetic Information Processing > Translation

## Genes
16S (FPR_R_32440): 16S ribosomal RNA [K01977]
23S (FPR_R_32430): 23S ribosomal RNA [K01980]
FPR_02120: (E)-4-hydroxy-3-methyl-but-2-enyl pyrophosphate reductase (IPP and DMAPP forming) [K02945]
FPR_28880: Ribosomal protein S1 [K02945]
FPR_30070: SSU ribosomal protein S2P [K02967]
FPR_11540: SSU ribosomal protein S3P [K02982]
FPR_11750: SSU ribosomal protein S4P [K02986]
FPR_11650: SSU ribosomal protein S5P [K02988]
FPR_24260: SSU ribosomal protein S6P [K02990]
FPR_29720: SSU ribosomal protein S7P [K02992]
FPR_11620: SSU ribosomal protein S8P [K02994]
FPR_13880: SSU ribosomal protein S9P [K02996]
FPR_11470: SSU ribosomal protein S10P [K02946]
FPR_11740: SSU ribosomal protein S11P [K02948]
FPR_29710: SSU ribosomal protein S12P [K02950]
FPR_11730: SSU ribosomal protein S13P [K02952]
FPR_11610: Ribosomal protein S14 [K02954]
FPR_05190: SSU ribosomal protein S15P [K02956]
FPR_06090: SSU ribosomal protein S16P [K02959]
FPR_11570: SSU ribosomal protein S17P [K02961]
FPR_24240: SSU ribosomal protein S18P [K02963]
FPR_11520: SSU ribosomal protein S19P [K02965]
FPR_18100: SSU ribosomal protein S20P [K02968]
FPR_03890: SSU ribosomal protein S21P [K02970]
FPR_16630: LSU ribosomal protein L1P [K02863]
FPR_11510: LSU ribosomal protein L2P [K02886]
FPR_11480: LSU ribosomal protein L3P [K02906]
FPR_11490: LSU ribosomal protein L4P [K02926]
FPR_11600: Ribosomal protein L5 [K02931]
FPR_11630: LSU ribosomal protein L6P [K02933]
FPR_21640: LSU ribosomal protein L9P [K02939]
FPR_16640: LSU ribosomal protein L10P [K02864]
FPR_16620: LSU ribosomal protein L11P [K02867]
FPR_16650: LSU ribosomal protein L12P [K02935]
FPR_13870: LSU ribosomal protein L13P [K02871]
FPR_11580: LSU ribosomal protein L14P [K02874]
FPR_11670: LSU ribosomal protein L15P [K02876]
FPR_11550: LSU ribosomal protein L16P [K02878]
FPR_11770: LSU ribosomal protein L17P [K02879]
FPR_11640: LSU ribosomal protein L18P [K02881]
FPR_31340: LSU ribosomal protein L19P [K02884]
FPR_03720: LSU ribosomal protein L20P [K02887]
FPR_21130: LSU ribosomal protein L21P [K02888]
FPR_11530: LSU ribosomal protein L22P [K02890]
FPR_11500: LSU ribosomal protein L23P [K02892]
FPR_11590: LSU ribosomal protein L24P [K02895]
FPR_21140: LSU ribosomal protein L27P [K02899]
FPR_11560: LSU ribosomal protein L29P [K02904]
FPR_11660: LSU ribosomal protein L30P [K02907]
FPR_28670: LSU ribosomal protein L31P [K02909]
FPR_06550: LSU ribosomal protein L32P [K02911]
FPR_16590: LSU ribosomal protein L33P [K02913]
FPR_09110: LSU ribosomal protein L34P [K02914]
FPR_03710: LSU ribosomal protein L35P [K02916]
FPR_11720: LSU ribosomal protein L36P [K02919]
